Pathway: Fatty acid degradation - Gulosibacter molinativorax
KEGG pathway gmn00071
Organism: Gulosibacter molinativorax (Prokaryotes > Bacteria > Actinomycetota > Gulosibacter)
Derived from the reference map by orthology, which does not show that the pathway is active here.
Class: Metabolism > Lipid metabolism

beta-Oxidation (module M00087, partly present):
(1) Palmitoyl-CoA => trans-Hexadec-2-enoyl-CoA. Palmitoyl-CoA + FAD <=> trans-Hexadec-2-enoyl-CoA + FADH2 (R01279, EC 1.3.3.6, 1.3.8.7). Catalysed by acyl-CoA oxidase: fadE (GMOLON4_2171); acyl-CoA dehydrogenase: bbsG (GMOLON4_1242).
(2) trans-Hexadec-2-enoyl-CoA <=> (S)-3-Hydroxyhexadecanoyl-CoA. Reaction R04738. No gene is listed for this step.
(3) (S)-3-Hydroxyhexadecanoyl-CoA <=> 3-Oxopalmitoyl-CoA. Reaction R04737. No gene is listed for this step.
(4) 3-Oxopalmitoyl-CoA <=> Tetradecanoyl-CoA + Acetyl-CoA. Tetradecanoyl-CoA + Acetyl-CoA <=> CoA + 3-Oxopalmitoyl-CoA (R03991, EC 2.3.1.16). Catalysed by acetyl-CoA acyltransferase: atoB (GMOLON4_2252), fadA (GMOLON4_655).
(5) Tetradecanoyl-CoA => trans-Tetradec-2-enoyl-CoA. Tetradecanoyl-CoA + FAD <=> trans-Tetradec-2-enoyl-CoA + FADH2 (R03990, EC 1.3.3.6, 1.3.8.7). Catalysed by acyl-CoA oxidase: fadE; acyl-CoA dehydrogenase: bbsG.
(6) trans-Tetradec-2-enoyl-CoA <=> (S)-3-Hydroxytetradecanoyl-CoA. Reaction R04740. No gene is listed for this step.
(7) (S)-3-Hydroxytetradecanoyl-CoA <=> 3-Oxotetradecanoyl-CoA. Reaction R04739. No gene is listed for this step.
(8) 3-Oxotetradecanoyl-CoA <=> Lauroyl-CoA + Acetyl-CoA. Lauroyl-CoA + Acetyl-CoA <=> CoA + 3-Oxotetradecanoyl-CoA (R03858, EC 2.3.1.16). Catalysed by acetyl-CoA acyltransferase: atoB, fadA.
(9) Lauroyl-CoA => 2-trans-Dodecenoyl-CoA. Lauroyl-CoA + FAD <=> 2-trans-Dodecenoyl-CoA + FADH2 (R03857, EC 1.3.3.6, 1.3.8.7). Catalysed by acyl-CoA oxidase: fadE; acyl-CoA dehydrogenase: bbsG.
(10) 2-trans-Dodecenoyl-CoA <=> (S)-3-Hydroxydodecanoyl-CoA. Reaction R04170. No gene is listed for this step.
(11) (S)-3-Hydroxydodecanoyl-CoA <=> 3-Oxododecanoyl-CoA. Reaction R04741. No gene is listed for this step.
(12) 3-Oxododecanoyl-CoA <=> Decanoyl-CoA + Acetyl-CoA. Decanoyl-CoA + Acetyl-CoA <=> CoA + 3-Oxododecanoyl-CoA (R04742, EC 2.3.1.16). Catalysed by acetyl-CoA acyltransferase: atoB, fadA.
(13) Decanoyl-CoA => trans-Dec-2-enoyl-CoA. Decanoyl-CoA + FAD <=> trans-Dec-2-enoyl-CoA + FADH2 (R04754, EC 1.3.3.6, 1.3.8.7). Catalysed by acyl-CoA oxidase: fadE; acyl-CoA dehydrogenase: bbsG.
(14) trans-Dec-2-enoyl-CoA <=> (S)-Hydroxydecanoyl-CoA. Reaction R04744. No gene is listed for this step.
(15) (S)-Hydroxydecanoyl-CoA <=> 3-Oxodecanoyl-CoA. Reaction R04743. No gene is listed for this step.
(16) 3-Oxodecanoyl-CoA <=> Octanoyl-CoA + Acetyl-CoA. Octanoyl-CoA + Acetyl-CoA <=> CoA + 3-Oxodecanoyl-CoA (R03778, EC 2.3.1.16). Catalysed by acetyl-CoA acyltransferase: atoB, fadA.
(17) Octanoyl-CoA => trans-Oct-2-enoyl-CoA. Octanoyl-CoA + FAD <=> trans-Oct-2-enoyl-CoA + FADH2 (R03777, EC 1.3.3.6, 1.3.8.7). Catalysed by acyl-CoA oxidase: fadE; acyl-CoA dehydrogenase: bbsG.
(18) trans-Oct-2-enoyl-CoA <=> (S)-3-Hydroxyoctanoyl-CoA. Reaction R04746. No gene is listed for this step.
(19) (S)-3-Hydroxyoctanoyl-CoA <=> 3-Oxooctanoyl-CoA. Reaction R04745. No gene is listed for this step.
(20) 3-Oxooctanoyl-CoA <=> Hexanoyl-CoA + Acetyl-CoA. Hexanoyl-CoA + Acetyl-CoA <=> CoA + 3-Oxooctanoyl-CoA (R04747, EC 2.3.1.16). Catalysed by acetyl-CoA acyltransferase: atoB, fadA.
(21) Hexanoyl-CoA => trans-Hex-2-enoyl-CoA. Hexanoyl-CoA + FAD <=> trans-Hex-2-enoyl-CoA + FADH2 (R04751, EC 1.3.3.6, 1.3.8.7). Catalysed by acyl-CoA oxidase: fadE; acyl-CoA dehydrogenase: bbsG.
(22) trans-Hex-2-enoyl-CoA <=> (S)-Hydroxyhexanoyl-CoA. Reaction R04749. No gene is listed for this step.
(23) (S)-Hydroxyhexanoyl-CoA <=> 3-Oxohexanoyl-CoA. Reaction R04748. No gene is listed for this step.
(24) 3-Oxohexanoyl-CoA <=> Butanoyl-CoA + Acetyl-CoA. Acetyl-CoA + Butanoyl-CoA <=> CoA + 3-Oxohexanoyl-CoA (R01177, EC 2.3.1.16, 2.3.1.9). Catalysed by acetyl-CoA C-acetyltransferase: fadA (GMOLON4_1237), paaJ (GMOLON4_1823), phbA (GMOLON4_2248); acetyl-CoA acyltransferase: atoB, fadA.
(25) Butanoyl-CoA => Crotonoyl-CoA. Butanoyl-CoA + FAD <=> FADH2 + Crotonoyl-CoA (R01175, EC 1.3.3.6, 1.3.8.7). Catalysed by acyl-CoA oxidase: fadE; acyl-CoA dehydrogenase: bbsG.
(26) Crotonoyl-CoA <=> (S)-3-Hydroxybutanoyl-CoA. Reaction R03026. No gene is listed for this step.
(27) (S)-3-Hydroxybutanoyl-CoA <=> Acetoacetyl-CoA. Reaction R01975. No gene is listed for this step.
(28) Acetoacetyl-CoA <=> Acetyl-CoA. 2 Acetyl-CoA <=> CoA + Acetoacetyl-CoA (R00238, EC 2.3.1.16, 2.3.1.9). Catalysed by acetyl-CoA C-acetyltransferase: fadA, paaJ, phbA; acetyl-CoA acyltransferase: atoB, fadA.

Further reactions:
- Hexadecanoic acid <=> Palmitoyl-CoA. ATP + Hexadecanoic acid + CoA <=> AMP + Palmitoyl-CoA + Diphosphate (R01280, EC 6.2.1.3). Catalysed by long-chain-fatty-acid---CoA ligase: fadD3 (GMOLON4_1186), fadD (GMOLON4_1240), fadD (GMOLON4_55), fadD (GMOLON4_575).
- Glutaryl-CoA => Crotonoyl-CoA. Glutaryl-CoA + FAD <=> FADH2 + Crotonoyl-CoA + CO2 (R02487, EC 1.3.8.6). Catalysed by glutaryl-CoA dehydrogenase: gcdH (GMOLON4_1238), acd (GMOLON4_2106), mmgC (GMOLON4_304), gcdH (GMOLON4_3043), mmgC (GMOLON4_886).
- Primary alcohol <=> Aldehyde. Primary alcohol + NAD+ <=> Aldehyde + NADH + H+ (R00623, EC 1.1.1.1). Catalysed by S-(hydroxymethyl)glutathione dehydrogenase / alcohol dehydrogenase: adhC (GMOLON4_1057), rph (GMOLON4_1974), adh (GMOLON4_3088), frmA (GMOLON4_806); alcohol dehydrogenase, propanol-preferring: adhP (GMOLON4_1496), adh (GMOLON4_1546), adhA (GMOLON4_510).

Modules complete in this genome:
- beta-Oxidation, acyl-CoA synthesis (M00086)
